Regulon: C.cajan_18696 targets (part 1 of 2)
Species: Cajanus cajan
Database: PlantRegMap
Method: promoter scan with the factor's binding motif, no further support

Genes with the motif in their promoter (2090):
C.cajan_34783, C.cajan_31154, C.cajan_11633, C.cajan_20071, C.cajan_23371, C.cajan_05462, C.cajan_04154, C.cajan_15838, C.cajan_13589, C.cajan_02293, C.cajan_11751, C.cajan_35454, C.cajan_42508, C.cajan_18685, C.cajan_35404, C.cajan_00135, C.cajan_45720, C.cajan_25228, C.cajan_40013, C.cajan_06848, C.cajan_29198, C.cajan_31832, C.cajan_32731, C.cajan_13072, C.cajan_24757,
C.cajan_31454, C.cajan_37271, C.cajan_38380, C.cajan_25788, C.cajan_38927, C.cajan_37209, C.cajan_20725, C.cajan_02679, C.cajan_13873, C.cajan_36530, C.cajan_18736, C.cajan_30715, C.cajan_22357, C.cajan_32988, C.cajan_06527, C.cajan_47280, C.cajan_09653, C.cajan_05243, C.cajan_15582, C.cajan_22620, C.cajan_12775, C.cajan_07478, C.cajan_12827, C.cajan_28635, C.cajan_08221,
C.cajan_32991, C.cajan_23023, C.cajan_36660, C.cajan_39220, C.cajan_28059, C.cajan_38603, C.cajan_32280, C.cajan_12956, C.cajan_32874, C.cajan_14323, C.cajan_13866, C.cajan_37313, C.cajan_01071, C.cajan_33601, C.cajan_44970, C.cajan_22697, C.cajan_25593, C.cajan_04095, C.cajan_02950, C.cajan_00375, C.cajan_08008, C.cajan_07742, C.cajan_27759, C.cajan_18067, C.cajan_30889,
C.cajan_40455, C.cajan_21875, C.cajan_16299, C.cajan_47636, C.cajan_30711, C.cajan_39922, C.cajan_28593, C.cajan_30922, C.cajan_17422, C.cajan_12808, C.cajan_37324, C.cajan_47765, C.cajan_13107, C.cajan_34408, C.cajan_26930, C.cajan_07736, C.cajan_11166, C.cajan_26959, C.cajan_43406, C.cajan_05805, C.cajan_37337, C.cajan_47050, C.cajan_02553, C.cajan_16966, C.cajan_03723,
C.cajan_09635, C.cajan_46634, C.cajan_42438, C.cajan_25076, C.cajan_35660, C.cajan_43445, C.cajan_28685, C.cajan_03940, C.cajan_02082, C.cajan_00391, C.cajan_25482, C.cajan_17544, C.cajan_16638, C.cajan_26611, C.cajan_06720, C.cajan_37262, C.cajan_39356, C.cajan_47194, C.cajan_12088, C.cajan_08448, C.cajan_16293, C.cajan_46587, C.cajan_00570, C.cajan_04471, C.cajan_27479,
C.cajan_10183, C.cajan_19761, C.cajan_08452, C.cajan_12612, C.cajan_38878, C.cajan_31099, C.cajan_12467, C.cajan_46038, C.cajan_19172, C.cajan_44717, C.cajan_46011, C.cajan_08421, C.cajan_37787, C.cajan_02340, C.cajan_48444, C.cajan_35125, C.cajan_30127, C.cajan_19755, C.cajan_07122, C.cajan_23623, C.cajan_20804, C.cajan_32679, C.cajan_38885, C.cajan_15238, C.cajan_20381,
C.cajan_36299, C.cajan_25352, C.cajan_15728, C.cajan_20790, C.cajan_46545, C.cajan_02221, C.cajan_04982, C.cajan_22142, C.cajan_44342, C.cajan_26407, C.cajan_35497, C.cajan_47133, C.cajan_20674, C.cajan_38511, C.cajan_07261, C.cajan_40794, C.cajan_30137, C.cajan_35363, C.cajan_10511, C.cajan_38551, C.cajan_43052, C.cajan_37213, C.cajan_31951, C.cajan_25324, C.cajan_15534,
C.cajan_10702, C.cajan_04889, C.cajan_12645, C.cajan_12425, C.cajan_14030, C.cajan_01462, C.cajan_24454, C.cajan_34687, C.cajan_07876, C.cajan_42560, C.cajan_22312, C.cajan_36289, C.cajan_26799, C.cajan_29820, C.cajan_45203, C.cajan_42904, C.cajan_19499, C.cajan_19583, C.cajan_39724, C.cajan_07328, C.cajan_03506, C.cajan_47509, C.cajan_12509, C.cajan_38862, C.cajan_04869,
C.cajan_44046, C.cajan_43075, C.cajan_14624, C.cajan_45212, C.cajan_29480, C.cajan_44057, C.cajan_44290, C.cajan_19797, C.cajan_07378, C.cajan_20742, C.cajan_05145, C.cajan_27629, C.cajan_15398, C.cajan_09463, C.cajan_28763, C.cajan_17213, C.cajan_16634, C.cajan_46225, C.cajan_20515, C.cajan_11638, C.cajan_07550, C.cajan_21504, C.cajan_14304, C.cajan_02061, C.cajan_29099,
C.cajan_29942, C.cajan_03821, C.cajan_11426, C.cajan_08059, C.cajan_10093, C.cajan_27582, C.cajan_00112, C.cajan_15935, C.cajan_21846, C.cajan_42065, C.cajan_44946, C.cajan_03826, C.cajan_39789, C.cajan_22030, C.cajan_32053, C.cajan_31083, C.cajan_33726, C.cajan_14729, C.cajan_39893, C.cajan_04461, C.cajan_09938, C.cajan_27266, C.cajan_03188, C.cajan_14416, C.cajan_04067,
C.cajan_06025, C.cajan_12112, C.cajan_15424, C.cajan_26160, C.cajan_07055, C.cajan_29165, C.cajan_06188, C.cajan_21999, C.cajan_36795, C.cajan_27592, C.cajan_20150, C.cajan_36952, C.cajan_04846, C.cajan_21505, C.cajan_34249, C.cajan_36151, C.cajan_09590, C.cajan_24787, C.cajan_03652, C.cajan_34191, C.cajan_09605, C.cajan_21301, C.cajan_23026, C.cajan_34476, C.cajan_18648,
C.cajan_20328, C.cajan_02740, C.cajan_16555, C.cajan_07400, C.cajan_13875, C.cajan_01456, C.cajan_46692, C.cajan_04683, C.cajan_23436, C.cajan_10538, C.cajan_19068, C.cajan_18999, C.cajan_10972, C.cajan_16092, C.cajan_27295, C.cajan_33659, C.cajan_27555, C.cajan_03208, C.cajan_45978, C.cajan_20172, C.cajan_47857, C.cajan_39524, C.cajan_19423, C.cajan_05266, C.cajan_13661,
C.cajan_17510, C.cajan_37316, C.cajan_23155, C.cajan_28799, C.cajan_19078, C.cajan_02792, C.cajan_08510, C.cajan_05793, C.cajan_46956, C.cajan_38043, C.cajan_03766, C.cajan_15593, C.cajan_12349, C.cajan_27191, C.cajan_10348, C.cajan_24262, C.cajan_14234, C.cajan_36176, C.cajan_12613, C.cajan_06697, C.cajan_10797, C.cajan_35881, C.cajan_19378, C.cajan_26927, C.cajan_44854,
C.cajan_19687, C.cajan_03088, C.cajan_29220, C.cajan_42680, C.cajan_25522, C.cajan_31777, C.cajan_06642, C.cajan_32188, C.cajan_32361, C.cajan_30390, C.cajan_42747, C.cajan_18319, C.cajan_12356, C.cajan_35250, C.cajan_39413, C.cajan_38416, C.cajan_04185, C.cajan_33479, C.cajan_41448, C.cajan_01827, C.cajan_19885, C.cajan_29077, C.cajan_09598, C.cajan_42071, C.cajan_20189,
C.cajan_08547, C.cajan_20959, C.cajan_19346, C.cajan_44836, C.cajan_04250, C.cajan_19651, C.cajan_24023, C.cajan_06197, C.cajan_26886, C.cajan_32936, C.cajan_35351, C.cajan_05027, C.cajan_03520, C.cajan_38734, C.cajan_00717, C.cajan_08083, C.cajan_35622, C.cajan_03920, C.cajan_23121, C.cajan_18854, C.cajan_39157, C.cajan_17944, C.cajan_20421, C.cajan_30012, C.cajan_07004,
C.cajan_21374, C.cajan_43418, C.cajan_28963, C.cajan_41428, C.cajan_26773, C.cajan_28139, C.cajan_11259, C.cajan_17242, C.cajan_19847, C.cajan_21316, C.cajan_39256, C.cajan_09775, C.cajan_23110, C.cajan_37281, C.cajan_12811, C.cajan_46356, C.cajan_22931, C.cajan_45818, C.cajan_00890, C.cajan_13521, C.cajan_42754, C.cajan_40411, C.cajan_24024, C.cajan_12767, C.cajan_37934,
C.cajan_04650, C.cajan_30844, C.cajan_22478, C.cajan_09621, C.cajan_05786, C.cajan_12877, C.cajan_17407, C.cajan_26000, C.cajan_19082, C.cajan_04584, C.cajan_23704, C.cajan_02012, C.cajan_11307, C.cajan_48534, C.cajan_06141, C.cajan_23947, C.cajan_10862, C.cajan_31698, C.cajan_04111, C.cajan_46496, C.cajan_16490, C.cajan_13605, C.cajan_32698, C.cajan_31602, C.cajan_29617,
C.cajan_15059, C.cajan_27256, C.cajan_02478, C.cajan_18284, C.cajan_05379, C.cajan_38409, C.cajan_01598, C.cajan_02643, C.cajan_47711, C.cajan_23338, C.cajan_19570, C.cajan_42933, C.cajan_17556, C.cajan_30685, C.cajan_01178, C.cajan_29159, C.cajan_39580, C.cajan_47731, C.cajan_04026, C.cajan_27288, C.cajan_14148, C.cajan_36635, C.cajan_17114, C.cajan_38221, C.cajan_18007,
C.cajan_01204, C.cajan_41731, C.cajan_27182, C.cajan_22189, C.cajan_42745, C.cajan_32567, C.cajan_07154, C.cajan_16830, C.cajan_21252, C.cajan_34972, C.cajan_25314, C.cajan_17854, C.cajan_42751, C.cajan_42567, C.cajan_13413, C.cajan_19173, C.cajan_46772, C.cajan_43359, C.cajan_32799, C.cajan_16044, C.cajan_26339, C.cajan_03160, C.cajan_38312, C.cajan_31555, C.cajan_44779,
C.cajan_18708, C.cajan_11159, C.cajan_00743, C.cajan_21595, C.cajan_25539, C.cajan_03421, C.cajan_07549, C.cajan_37699, C.cajan_29443, C.cajan_09794, C.cajan_12062, C.cajan_21126, C.cajan_21352, C.cajan_00970, C.cajan_39855, C.cajan_15673, C.cajan_39868, C.cajan_25461, C.cajan_07234, C.cajan_42008, C.cajan_18729, C.cajan_44934, C.cajan_21611, C.cajan_44170, C.cajan_08155,
C.cajan_31800, C.cajan_18915, C.cajan_17065, C.cajan_25611, C.cajan_33624, C.cajan_29771, C.cajan_29362, C.cajan_44229, C.cajan_38376, C.cajan_34951, C.cajan_27970, C.cajan_12544, C.cajan_18748, C.cajan_10635, C.cajan_28507, C.cajan_16465, C.cajan_35676, C.cajan_38534, C.cajan_42571, C.cajan_18646, C.cajan_23795, C.cajan_04757, C.cajan_11502, C.cajan_45187, C.cajan_25243,
C.cajan_25971, C.cajan_34833, C.cajan_43358, C.cajan_00164, C.cajan_02449, C.cajan_03433, C.cajan_44580, C.cajan_19489, C.cajan_12741, C.cajan_26665, C.cajan_20851, C.cajan_36127, C.cajan_40496, C.cajan_48164, C.cajan_39944, C.cajan_30066, C.cajan_33983, C.cajan_12805, C.cajan_23097, C.cajan_46540, C.cajan_05059, C.cajan_21687, C.cajan_03000, C.cajan_46133, C.cajan_09488,
C.cajan_30726, C.cajan_05642, C.cajan_20288, C.cajan_33357, C.cajan_13162, C.cajan_43604, C.cajan_13778, C.cajan_07425, C.cajan_00165, C.cajan_09968, C.cajan_20112, C.cajan_27939, C.cajan_09447, C.cajan_46943, C.cajan_38455, C.cajan_20097, C.cajan_34563, C.cajan_45928, C.cajan_37006, C.cajan_29693, C.cajan_09656, C.cajan_01746, C.cajan_05560, C.cajan_22984, C.cajan_04860,
C.cajan_17664, C.cajan_04046, C.cajan_14903, C.cajan_04737, C.cajan_07446, C.cajan_06967, C.cajan_40783, C.cajan_28334, C.cajan_35195, C.cajan_15726, C.cajan_46932, C.cajan_08407, C.cajan_04760, C.cajan_04568, C.cajan_35278, C.cajan_41056, C.cajan_24879, C.cajan_10758, C.cajan_33539, C.cajan_20871, C.cajan_04040, C.cajan_08170, C.cajan_29064, C.cajan_30995, C.cajan_07967,
C.cajan_43698, C.cajan_09114, C.cajan_23848, C.cajan_30125, C.cajan_43350, C.cajan_25509, C.cajan_42480, C.cajan_11394, C.cajan_24395, C.cajan_38272, C.cajan_00689, C.cajan_26771, C.cajan_25360, C.cajan_18499, C.cajan_26367, C.cajan_38692, C.cajan_45796, C.cajan_27982, C.cajan_26386, C.cajan_24791, C.cajan_22637, C.cajan_34340, C.cajan_47043, C.cajan_30092, C.cajan_21449,
C.cajan_17106, C.cajan_13828, C.cajan_47268, C.cajan_00329, C.cajan_10746, C.cajan_47733, C.cajan_37667, C.cajan_42648, C.cajan_47750, C.cajan_44418, C.cajan_07289, C.cajan_16566, C.cajan_32155, C.cajan_15948, C.cajan_15505, C.cajan_42665, C.cajan_31106, C.cajan_46609, C.cajan_46195, C.cajan_13179, C.cajan_45106, C.cajan_37921, C.cajan_28115, C.cajan_28414, C.cajan_15491,
C.cajan_19864, C.cajan_13472, C.cajan_36642, C.cajan_01997, C.cajan_41603, C.cajan_08686, C.cajan_01354, C.cajan_42748, C.cajan_04274, C.cajan_15518, C.cajan_17425, C.cajan_42344, C.cajan_31310, C.cajan_25019, C.cajan_42335, C.cajan_17935, C.cajan_30468, C.cajan_06092, C.cajan_30539, C.cajan_37560, C.cajan_18784, C.cajan_27774, C.cajan_23449, C.cajan_18483, C.cajan_16646,
C.cajan_29993, C.cajan_30548, C.cajan_01771, C.cajan_15226, C.cajan_25538, C.cajan_45878, C.cajan_06171, C.cajan_12773, C.cajan_14465, C.cajan_30121, C.cajan_46382, C.cajan_02453, C.cajan_40738, C.cajan_47360, C.cajan_04310, C.cajan_13585, C.cajan_06562, C.cajan_36094, C.cajan_09507, C.cajan_03423, C.cajan_01025, C.cajan_19114, C.cajan_42086, C.cajan_39851, C.cajan_47106,
C.cajan_21313, C.cajan_05900, C.cajan_23215, C.cajan_36478, C.cajan_17931, C.cajan_25478, C.cajan_26239, C.cajan_02161, C.cajan_41614, C.cajan_40961, C.cajan_43914, C.cajan_29709, C.cajan_09182, C.cajan_25044, C.cajan_29974, C.cajan_12461, C.cajan_01022, C.cajan_45621, C.cajan_43150, C.cajan_23540, C.cajan_39368, C.cajan_38528, C.cajan_01099, C.cajan_39403, C.cajan_06286,
C.cajan_08550, C.cajan_12348, C.cajan_45784, C.cajan_07113, C.cajan_28553, C.cajan_46652, C.cajan_42896, C.cajan_12722, C.cajan_41239, C.cajan_27725, C.cajan_04601, C.cajan_05616, C.cajan_08337, C.cajan_21759, C.cajan_22496, C.cajan_29544, C.cajan_12192, C.cajan_24676, C.cajan_17115, C.cajan_46071, C.cajan_17759, C.cajan_00171, C.cajan_44175, C.cajan_37034, C.cajan_41717,
C.cajan_05455, C.cajan_21089, C.cajan_42351, C.cajan_21570, C.cajan_24067, C.cajan_22900, C.cajan_08043, C.cajan_32154, C.cajan_09600, C.cajan_29061, C.cajan_32272, C.cajan_31623, C.cajan_45129, C.cajan_06100, C.cajan_45227, C.cajan_20822, C.cajan_31333, C.cajan_42614, C.cajan_05519, C.cajan_07864, C.cajan_01766, C.cajan_15312, C.cajan_16437, C.cajan_23617, C.cajan_21913,
C.cajan_40897, C.cajan_24264, C.cajan_34992, C.cajan_11629, C.cajan_19332, C.cajan_35318, C.cajan_15038, C.cajan_02311, C.cajan_01046, C.cajan_11660, C.cajan_18907, C.cajan_25668, C.cajan_12224, C.cajan_01707, C.cajan_25469, C.cajan_45356, C.cajan_35046, C.cajan_09501, C.cajan_33343, C.cajan_39202, C.cajan_35236, C.cajan_07566, C.cajan_44031, C.cajan_09456, C.cajan_31495,
C.cajan_05123, C.cajan_13401, C.cajan_06134, C.cajan_17742, C.cajan_27765, C.cajan_42101, C.cajan_40379, C.cajan_41379, C.cajan_41676, C.cajan_10826, C.cajan_18110, C.cajan_22383, C.cajan_28908, C.cajan_09784, C.cajan_12592, C.cajan_35847, C.cajan_09008, C.cajan_38797, C.cajan_07363, C.cajan_06215, C.cajan_06641, C.cajan_16963, C.cajan_15971, C.cajan_29116, C.cajan_38775,
C.cajan_41604, C.cajan_36839, C.cajan_12957, C.cajan_40270, C.cajan_09094, C.cajan_20866, C.cajan_07832, C.cajan_23750, C.cajan_02217, C.cajan_17338, C.cajan_33892, C.cajan_24117, C.cajan_04538, C.cajan_32824, C.cajan_46504, C.cajan_41648, C.cajan_01656, C.cajan_38583, C.cajan_17137, C.cajan_27301, C.cajan_44525, C.cajan_25803, C.cajan_03745, C.cajan_00982, C.cajan_15377,
C.cajan_28036, C.cajan_25426, C.cajan_30568, C.cajan_05338, C.cajan_16726, C.cajan_20765, C.cajan_29124, C.cajan_44039, C.cajan_13399, C.cajan_46997, C.cajan_14378, C.cajan_09824, C.cajan_42378, C.cajan_01980, C.cajan_29396, C.cajan_20454, C.cajan_09826, C.cajan_43125, C.cajan_20487, C.cajan_37850, C.cajan_03983, C.cajan_16335, C.cajan_08220, C.cajan_33092, C.cajan_13902,
C.cajan_07279, C.cajan_26461, C.cajan_48383, C.cajan_38571, C.cajan_08969, C.cajan_03962, C.cajan_37212, C.cajan_12846, C.cajan_03413, C.cajan_01748, C.cajan_33218, C.cajan_27231, C.cajan_07437, C.cajan_28619, C.cajan_09290, C.cajan_39687, C.cajan_18343, C.cajan_39764, C.cajan_31875, C.cajan_23378, C.cajan_24061, C.cajan_11097, C.cajan_37706, C.cajan_10843, C.cajan_18073,
C.cajan_47211, C.cajan_05657, C.cajan_43636, C.cajan_48236, C.cajan_06311, C.cajan_31788, C.cajan_13471, C.cajan_36811, C.cajan_24829, C.cajan_23210, C.cajan_10821, C.cajan_32011, C.cajan_06192, C.cajan_45490, C.cajan_10909, C.cajan_06744, C.cajan_00039, C.cajan_22347, C.cajan_22340, C.cajan_24514, C.cajan_23994, C.cajan_02301, C.cajan_13182, C.cajan_33195, C.cajan_28035,
C.cajan_03669, C.cajan_02452, C.cajan_39405, C.cajan_20508, C.cajan_27597, C.cajan_31221, C.cajan_39568, C.cajan_42150, C.cajan_28173, C.cajan_35760, C.cajan_28587, C.cajan_32722, C.cajan_01472, C.cajan_07415, C.cajan_24396, C.cajan_39136, C.cajan_31389, C.cajan_28623, C.cajan_42611, C.cajan_24361, C.cajan_34818, C.cajan_14820, C.cajan_26986, C.cajan_17651, C.cajan_39579,
C.cajan_06840, C.cajan_31413, C.cajan_06251, C.cajan_37671, C.cajan_39542, C.cajan_28926, C.cajan_20116, C.cajan_43410, C.cajan_05908, C.cajan_40962, C.cajan_06291, C.cajan_02567, C.cajan_01459, C.cajan_09020, C.cajan_15542, C.cajan_03077, C.cajan_38957, C.cajan_45834, C.cajan_25970, C.cajan_10472, C.cajan_14371, C.cajan_14379, C.cajan_10104, C.cajan_10248, C.cajan_40591,
C.cajan_45740, C.cajan_17875, C.cajan_41618, C.cajan_13259, C.cajan_12301, C.cajan_04424, C.cajan_00316, C.cajan_36838, C.cajan_00808, C.cajan_27248, C.cajan_25411, C.cajan_04106, C.cajan_05349, C.cajan_26133, C.cajan_24252, C.cajan_02765, C.cajan_42756, C.cajan_17607, C.cajan_22777, C.cajan_12578, C.cajan_14653, C.cajan_16560, C.cajan_19614, C.cajan_17066, C.cajan_10946,
C.cajan_20188, C.cajan_15932, C.cajan_37784, C.cajan_34924, C.cajan_18781, C.cajan_02302, C.cajan_02773, C.cajan_09928, C.cajan_00062, C.cajan_32849, C.cajan_24882, C.cajan_26687, C.cajan_29749, C.cajan_19041, C.cajan_47924, C.cajan_35693, C.cajan_13103, C.cajan_10011, C.cajan_25493, C.cajan_03611, C.cajan_11852, C.cajan_01031, C.cajan_25737, C.cajan_29683, C.cajan_48412,
C.cajan_30011, C.cajan_05253, C.cajan_37014, C.cajan_19892, C.cajan_03097, C.cajan_14616, C.cajan_12172, C.cajan_23696, C.cajan_14685, C.cajan_34593, C.cajan_23208, C.cajan_40101, C.cajan_47501, C.cajan_44364, C.cajan_37778, C.cajan_29711, C.cajan_43606, C.cajan_09135, C.cajan_16383, C.cajan_15866, C.cajan_17953, C.cajan_20163, C.cajan_46912, C.cajan_42063, C.cajan_01576
